Organism: Streptococcus parasanguinis ATCC 15912. Proteins placed by automatic annotation (unreviewed entries).

Sub-pathway: XMP from xanthine
Step 1 of 1: xanthine phosphoribosyltransferase (EC 2.4.2.22). Genes: xpt (HMPREF0833_10483, F8DIZ9)
  XMP + diphosphate = xanthine + 5-phospho-alpha-D-ribose 1-diphosphate [RHEA:10800]

Pathway: XMP biosynthesis via salvage pathway (purine metabolism) in Streptococcus parasanguinis ATCC 15912.
